Phosphatidylethanolamine biosynthesis in Penicilliopsis zonata CBS 506.65

Class: Phospholipid metabolism. Proteins placed by automatic annotation (unreviewed entries).

Sub-pathway: phosphatidylethanolamine from CDP-diacylglycerol
Step 1 of 2: CDP-diacylglycerol--serine O-phosphatidyltransferase (EC 2.7.8.8). Genes: ASPZODRAFT_129631 (A0A1L9SPT6)
  a CDP-1,2-diacyl-sn-glycerol + L-serine = a 1,2-diacyl-sn-glycero-3-phospho-L-serine + CMP + H(+) [RHEA:16913]
Step 2 of 2: phosphatidylserine decarboxylase (EC 4.1.1.65). Genes: PSD2 (ASPZODRAFT_144950, A0A1L9SB93), PSD1 (ASPZODRAFT_133556, A0A1L9SF27)
  a 1,2-diacyl-sn-glycero-3-phospho-L-serine + H(+) = a 1,2-diacyl-sn-glycero-3-phosphoethanolamine + CO2 [RHEA:20828]

Not placed at a step:
Other members. Genes: ASPZODRAFT_59036 (A0A1L9SR12)
